Organism: Panicum virgatum
Source: SwitchgrassCyc enzyme list, placed on PMN pathways by enzyme name (computationally predicted pathway/genome database)

Reaction steps:
1. a 2,3,4-saturated fatty acyl CoA + H2O => a 2,3,4-saturated fatty acid + coenzyme A + H+ (EC 3.1.2.20; location: periplasm (sensu Gram-negative Bacteria), cytosol)
   enzyme: acyl-CoA thioesterase, encoded by Pavir.8KG243900, Pavir.7KG285830, Pavir.7KG285775, Pavir.7KG160800, Pavir.7KG358000, Pavir.2KG222500, Pavir.2KG375580, Pavir.5NG002400, Pavir.5NG170956, Pavir.5NG488900, Pavir.7NG280800, Pavir.7NG413800, Pavir.5KG675700, Pavir.5KG011300, Pavir.7NG197900, Pavir.7NG280700, Pavir.5KG526900, Pavir.2NG435700, Pavir.8NG298800, Pavir.2NG270900

Genes (20): Pavir.8KG243900, Pavir.7KG285830, Pavir.7KG285775, Pavir.7KG160800, Pavir.7KG358000, Pavir.2KG222500, Pavir.2KG375580, Pavir.5NG002400, Pavir.5NG170956, Pavir.5NG488900, Pavir.7NG280800, Pavir.7NG413800, Pavir.5KG675700, Pavir.5KG011300, Pavir.7NG197900, Pavir.7NG280700, Pavir.5KG526900, Pavir.2NG435700, Pavir.8NG298800, Pavir.2NG270900

Pathway name: acyl-CoA hydrolysis

Identifier: PWY-5148
Synonyms: acyl-CoA thioesterase pathway
Pathway class: Fatty Acid and Lipid Biosynthesis
Evidence in the reference record: experimental

Summary (from the reference record of this pathway):
Acyl-CoA thioesterase hydrolyzes fatty acyl-CoAs to free fatty acids. In eukaryotes, the enzyme activity has been detected in the cytosol, ER, mitochondrion and peroxisome. In prokaryotes, the enzymes activity is localized in the periplasm and cytosol. The physiological roles of acyl-CoA thioesterase remain unclear. Works in animal and yeast shed some preliminary clue about the involvement of the enzyme in fatty acid oxidation. ACH2 is the first cloned plant acyl-CoA thioesterase[PMID 14660652]. The gene is highly expressed in mature tissues rather than in germinating seedlings where fatty acid beta-oxidation predominantly occurs. It indicates the role of ACH2 is not linked to fatty acid oxidation.
